Nitrate reduction (denitrification) in Roseovarius tolerans

Class: Nitrogen metabolism. Proteins placed by automatic annotation (unreviewed entries).

Sub-pathway: dinitrogen from nitrate
Step 2 of 4: nitrite reductase (NO-forming) (EC 1.7.2.1). Genes: nirK (ROTO_17940, A0A0L6CUY6)
  nitric oxide + Fe(III)-[cytochrome c] + H2O = Fe(II)-[cytochrome c] + nitrite + 2 H(+) [RHEA:15233]
